Organism: Mus musculus (translated from human by orthology)
Modification: phosphorylation
Evidence: text mining, prediction, high-throughput screens or automatic expansion of pathway diagrams; not curated as such by hand; the effect may be indirect

Proteins and sites reported downstream:
Nos3: Ser1176 [REACH; PMID 20299462]

Upstream protein: Taldo1
Protein name: Transaldolase